Organism: Drosophila melanogaster

Inferred computationally, by protein orthology, from the curated human pathway; names of forms and residue numbers follow that pathway's proteins.

Steps, following the curated links (steps without a link are placed after those that make their inputs):

(1) Exchange of cytosolic 2-oxoadipate for mitochondrial 2-oxoglutarate
Inputs: 2OG [mitochondrial matrix] + 2-OA [cytosol]
Outputs: 2-OA [mitochondrial matrix] + 2OG [cytosol]
Catalyst: Dmel\CG5254 [mitochondrial inner membrane], alpha-ketoglutarate transmembrane transporter activity
Where:
  2OG = 2-oxoglutarate(2-)
  2-OA = 2-oxoadipate(2-)
Evidence (PubMed): 11083877
Follows, from another pathway: GOT2 transaminates OA and L-Glu
Leads on, in another pathway, to: DHTKD1 dimer decarboxylates 2-OA; PXLP-K259-GOT1 transaminates 2-OG and L-Asp

(2) lysine + alpha-ketoglutarate +NADPH + H+ => saccharopine + NADP+ + H2O
Inputs: NADPH + L-Lys + 2OG + H+
Outputs: SACN + NADP+ + H2O
Location: mitochondrial matrix
Catalyst: AASS tetramer, saccharopine dehydrogenase (NADP+, L-lysine-forming) activity (EC 1.5.1.8)
Where:
  L-Lys = L-lysinium(1+)
  SACN = L-saccharopinate(1-)
  AASS tetramer = complex of 4 LKRSDH
Evidence (PubMed): 6434529, 10775527
Leads to: step 3

(3) AASS tetramer oxidises SACN to 2AMAS
Inputs: SACN + NAD + H2O
Outputs: L-Glu + 2AMAS + NADH + H+
Location: mitochondrial matrix
Catalyst: AASS tetramer, saccharopine dehydrogenase (NAD+, L-glutamate-forming) activity (EC 1.5.1.9)
Where:
  L-Glu = L-glutamate(1-)
  2AMAS = L-allysine zwitterion
Evidence (PubMed): 6434529, 10775527
Leads to: step 6

(4) HYKK phosphorylates 5HLYS
Inputs: GTP + 5HLYS
Outputs: GDP + H+ + 5PHL
Location: mitochondrial matrix
Catalyst: HYKK (CG31751), hydroxylysine kinase activity (EC 2.7.1.81)
Where:
  5HLYS = erythro-5-hydroxy-L-lysinium(1+)
  5PHL = erythro-5-phosphonatoooxy-L-lysinium(1-)
Evidence (PubMed): 22241472
Leads to: step 5

(5) PXLP-K278-PHYKPL tetramer hydrolyses 5PHL
Inputs: 5PHL + H2O
Outputs: 2AMAS + Pi + NH4+
Location: mitochondrial matrix
Catalyst: PHYKPL tetramer, lyase activity (EC 4)
Where:
  PHYKPL tetramer = complex of 4 PXLP-K278-PHYKPL (CG8745)
  PXLP-K278-PHYKPL (CG8745): with N6-pyridoxal phosphate-L-lysine at 278
Evidence (PubMed): 22241472
Leads to: step 6

(6) alpha-aminoadipoate semialdehyde + NAD+ => alpha-aminoadipate + NADH + H+
Inputs: NAD + 2AMAS + H2O
Outputs: 2AMA + NADH + 2 H+
Location: mitochondrial matrix
Catalyst: ALDH7A1 tetramer, L-aminoadipate-semialdehyde dehydrogenase [NAD(P)+] activity (EC 1.2.1.31)
Where:
  2AMA = L-2-aminoadipate(1-)
  ALDH7A1 tetramer = complex of 4 Aldh7A1
Evidence (PubMed): 16491085, 19885858

(7) glutaryl-CoA + FAD => crotonyl-CoA + FADH2 + CO2
Inputs: GL-CoA + 2 H+ + FAD
Outputs: crotonyl-CoA + FADH2 + CO2
Location: mitochondrial matrix
Catalyst: GCDH tetramer, glutaryl-CoA dehydrogenase activity (EC 1.3.8.6)
Where:
  GL-CoA = glutaryl-CoA(5-)
  crotonyl-CoA = crotonoyl-CoA(4-)
  GCDH tetramer = complex of 4 GCDH (CG9547), 4 FAD
Evidence (PubMed): 18775954, 15274622
Follows, from another pathway: DLST transfers glutaryl to CoA
Leads on, in another pathway, to: Crotonoyl-CoA+H2O => (S)-3-Hydroxybutanoyl-CoA

(8) CRYM reduces P2C to PPCA
Inputs: NADPH + H+ + P2C
Outputs: NADP+ + PPCA
Location: peroxisomal matrix
Catalyst: CRYM (CG4872), delta1-piperideine-2-carboxylate reductase activity (EC 1.5.1.21)
Where:
  P2C = 1-piperideine-2-carboxylic acid zwitterion
  PPCA = L-pipecolic acid zwitterion
Evidence (PubMed): 17242435, 25931162

Members (sub-pathways included) (10): Aldh7A1, CG1544, CG31751, CG4872, CG5214, CG5254, CG7430, CG8745, CG9547, LKRSDH

Name of the pathway: Lysine catabolism
Reactome R-DME-71064; GO: obsolete lysine catabolic process (GO:0006554)

Parent pathway: Amino acid and derivative metabolism
Contains the pathways:
- OADH complex synthesizes glutaryl-CoA from 2-OA

Evidence (PubMed): 6434529, 12126930